Peptidoglycan recycling in Rhodobacter ferrooxidans

Class: Cell wall biogenesis. Proteins placed by automatic annotation (unreviewed entries).

Member: anhydro-N-acetylmuramic acid kinase (EC 2.7.1.170). Genes: anmK (Rsw2DRAFT_2376, C8S2U8)
  1,6-anhydro-N-acetyl-beta-muramate + ATP + H2O = N-acetyl-D-muramate 6-phosphate + ADP + H(+) [RHEA:24952]
